Enzyme: Mapk8
Organism: Rattus norvegicus (translated from human by orthology)
Modification: phosphorylation

Substrates and sites (the sources may list a subunit or partner of the modifying enzyme):
- Abra: Thr62 [PhosphoSite]
- Akt1: Thr450 [SIGNOR; PMID 16306447]; Thr450 [SIGNOR; PMID 16306447]
- Aplp2: Thr738 [SIGNOR; PMID 14970211]
- App: Thr668 [HPRD, PhosphoSite, RLIMS-P, SIGNOR, Sparser, phosphoELM; PMID 12917434, 15936948, 20122754, 24610780]; Thr743 [PhosphoSite, SIGNOR; PMID 12917434, 24610780]; Thr743 [HPRD, PhosphoSite, RLIMS-P, SIGNOR, Sparser, phosphoELM; PMID 12917434, 15936948, 20122754, 24610780]
- Ar: Ser633 [HPRD, NCI-PID, PhosphoSite, REACH, Sparser, phosphoELM; PMID 16282370, 21512132, 21820033, 24424504]
- Atf2: Thr51 [BEL-Large-Corpus, HPRD, KEA, NCI-PID, PhosphoNetworks, PhosphoSite, Reactome, SIGNOR, phosphoELM; PMID 10777545, 12110590, 12788955, 15105425, 17081983, 7535770, 7737129, 15068801, 15212693, 15304344, 17626013, 19255142, 7737130, 7824938, 9317150, 9670022]; Thr51 [SIGNOR; PMID 7737130, 7824938]; Thr53 [BEL-Large-Corpus, HPRD, KEA, NCI-PID, PhosphoNetworks, PhosphoSite, RLIMS-P, Reactome, SIGNOR, phosphoELM; PMID 11896587, 11971971, 12110590, 15105425, 17081983, 602896, 7535770, 7737129, 10777545, 15068801, 15304344, 17626013, 19255142, 7737130, 7824938, 9029150, 9317150, 9670022]; Thr53 [SIGNOR; PMID 7737130, 7824938]
- Atn1: Ser732 [HPRD, KEA, PhosphoSite, SIGNOR, dbPTM, phosphoELM; PMID 12812981, 15302935, 17081983]; Ser732 [SIGNOR; PMID 12812981]
- Bad: Ser113 [KEA, REACH, RLIMS-P; PMID 11983683, 29795446]; Ser129 [KEA, NCI-PID, Reactome; PMID 15907327, 14673001]
- Bcl2: Ser70 [HPRD, KEA, PhosphoNetworks, PhosphoSite, REACH, RLIMS-P, SIGNOR, Sparser, dbPTM, phosphoELM; PMID 10567572, 12039864, 11323415, 18570871, 20919655, 21993018, 22848813, 23329792, 23613775, 26609913, 26999089, 29950132, 31877888, 33498615]; Ser84 [HPRD, KEA, PhosphoNetworks, PhosphoSite, REACH, RLIMS-P, SIGNOR, Sparser, dbPTM, phosphoELM; PMID 10567572, 12039864, 15225643, 18570871, 20919655, 21726807, 23329792, 26999089, 29950132]; Ser84 [SIGNOR; PMID 10567572, 18570871]
- Bcl2l1: Thr47 [KEA, PhosphoSite, phosphoELM; PMID 10617621]; Ser62 [KEA, PhosphoNetworks, PhosphoSite, SIGNOR, phosphoELM; PMID 12633850]; Ser62 [SIGNOR; PMID 12633850]; Thr115 [KEA, PhosphoNetworks, PhosphoSite, phosphoELM; PMID 10617621]
- Bcl2l11: Ser44 [HPRD, KEA, PhosphoSite, phosphoELM; PMID 12591950]; Ser55 [HPRD, KEA, NCI-PID, PhosphoSite; PMID 12818176, 15470142]; Ser55 [PhosphoSite]; Thr56 [HPRD, KEA, PhosphoSite; PMID 12591950]; Ser58 [HPRD, KEA, PhosphoSite; PMID 12591950]; Ser65 [HPRD, KEA, NCI-PID, PhosphoSite, Reactome, SIGNOR, phosphoELM; PMID 12818176, 14555991, 15486195, 15470142, 18174237]; Ser65 [PhosphoSite, SIGNOR; PMID 15486195, 18174237]; Ser69 [HPRD, KEA, NCI-PID, PhosphoSite, Reactome, SIGNOR, phosphoELM; PMID 12818176, 14555991, 15486195, 15470142, 18174237]; Ser73 [HPRD, KEA, PhosphoSite, SIGNOR, phosphoELM; PMID 12818176, 18691976]; Ser73 [SIGNOR; PMID 12818176]; Ser77 [HPRD, KEA, PhosphoSite, SIGNOR, phosphoELM; PMID 12818176, 18691976]; Ser100 [HPRD, KEA, PhosphoSite, phosphoELM; PMID 12591950]; Ser105 [HPRD, KEA, PhosphoSite, phosphoELM; PMID 12591950]; Thr112 [HPRD, KEA, PhosphoSite, SIGNOR, phosphoELM; PMID 12591950]; Thr112 [SIGNOR; PMID 12591950]
- Bid: Thr59 [SIGNOR; PMID 25077544]
- Bmf: Ser74 [HPRD, KEA, PhosphoSite; PMID 12591950]; Ser77 [HPRD, KEA, PhosphoSite; PMID 12591950]
- Cebpb: Thr189 [HPRD, KEA, PhosphoSite, phosphoELM; PMID 17570479]
- Cebpe: Thr74 [KEA, PhosphoSite, phosphoELM; PMID 17570479]
- Ctbp1: Ser412 [SIGNOR; PMID 16984892]
- Ctnnb1: Ser33 [HPRD, PhosphoSite, phosphoELM]; Ser37 [HPRD, PhosphoSite, REACH, phosphoELM; PMID 22369945]; Thr41 [HPRD, PhosphoSite, REACH, phosphoELM; PMID 22369945]
- Dcp1a: Ser335 [PhosphoSite]
- Dlg4: Ser295 [PhosphoSite]
- Eef1a2: Ser205 [PhosphoSite, SIGNOR; PMID 23608534]; Ser358 [PhosphoSite, SIGNOR; PMID 23608534]
- Eef2k: Ser395 [HPRD, KEA, PhosphoSite, phosphoELM; PMID 12171600, 14709557]
- Eif4enif1: Ser301 [HPRD, PhosphoSite, SIGNOR; PMID 22966201]; Ser587 [HPRD, PhosphoSite, SIGNOR; PMID 22966201]
- Elk1: Ser382 [HPRD, KEA, NCI-PID, PhosphoNetworks, PhosphoSite, SIGNOR, Sparser, dbPTM, phosphoELM; PMID 11145955, 11309409, 12665513, 12947314, 15782123, 8262053, 8548291, 8887554, 9130707, 10716983, 15014501, 18334532, 7889942, 8007980, 8386592, 8477450, 8846788, 9927426, 10637505]; Ser382 [SIGNOR; PMID 8846788]; Ser388 [SIGNOR; PMID 7651411, 8846788]
- Esr1: Ser123 [HPRD, KEA, PhosphoSite, phosphoELM; PMID 17570479]
- Fos: Ser374 [HPRD, PhosphoSite, phosphoELM]
- Foxo4: Ser230 [PhosphoSite]
- Gle1: Ser90 [PhosphoSite]; Ser94 [PhosphoSite]; Ser100 [PhosphoSite]; Thr103 [PhosphoSite]
- Gnmt: Ser10 [PhosphoSite]
- Grk2: Ser670 [HPRD, PhosphoSite, phosphoELM]
- H3-3b: Ser29 [KEA, SIGNOR; PMID 11278789, 12917630, 15994958]
- Hes1: Ser263 [PhosphoSite]
- Hnrnpk: Ser216 [SIGNOR; PMID 11259409]; Ser216 [HPRD, PhosphoSite, SIGNOR, phosphoELM; PMID 11259409]; Ser353 [SIGNOR; PMID 11259409]
- Hsf1: Ser307 [HPRD, PhosphoNetworks, PhosphoSite, phosphoELM]
- Irs1: Ser302 [SIGNOR; PMID 12510059, 14579029]; Ser302 [REACH, RLIMS-P, SIGNOR, Sparser; PMID 11606564, 12409308, 12510059, 14579029, 18036196, 23929732, 25623542, 26882989, 28939056, 29207597]; Ser307 [PhosphoSite, SIGNOR; PMID 12510059, 18728222]; Ser307 [BEL-Large-Corpus, HPRD, KEA, PhosphoNetworks, PhosphoSite, SIGNOR, phosphoELM; PMID 10722755, 11606564, 12351658, 15199052, 15613682, 12510059, 15212693, 18728222]; Ser310 [SIGNOR; PMID 12510059, 14579029]; Ser612 [SIGNOR; PMID 12510059]; Ser612 [BEL-Large-Corpus, PhosphoNetworks, SIGNOR; PMID 12510059, 15001544]; Ser632 [SIGNOR; PMID 12510059]; Ser632 [PhosphoNetworks, SIGNOR; PMID 12510059]
- Jun: Ser63 [BEL-Large-Corpus, HPRD, KEA, NCI-PID, PhosphoNetworks, PhosphoSite, REACH, RLIMS-P, Reactome, SIGNOR, Sparser, dbPTM, phosphoELM; PMID 18212344, 18452278, 18669648, 18707149, 19413330, 19664995, 20058876, 20068231, 8137421, 8224842, 8654373, 11896587, 11948398, 15302935, 15378002, 10385525, 10493750, 10617104, 10713700, 10882101, 11562357, 11801649, 12087092, 12881422, 14523011, 15068801, 15212693, 16076903, 17055484, 17143273, 18362184, 29368981, 7600582, 7652575, 7737130, 7992057, 8525045, 9184210, 9305638, 9315636, 9407028, 9487126, 9891069, 17804415, 18650425, 19690332]; Ser63 [SIGNOR; PMID 8137421]; Ser73 [BEL-Large-Corpus, HPRD, KEA, NCI-PID, PhosphoSite, REACH, RLIMS-P, Reactome, SIGNOR, Sparser, dbPTM, phosphoELM; PMID 12740383, 18669648, 18707149, 19664995, 11971971, 12531896, 15302935, 15378002, 8137421, 8224842, 8654373, 10385525, 10493750, 10713700, 10882101, 11562357, 11801649, 12087092, 12881422, 14523011, 15068801, 15212693, 16076903, 17055484, 17143273, 18362184, 29368981, 7600582, 7652575, 7737130, 7992057, 8525045, 8607977, 9184210, 9305638, 9315636, 9407028, 9487126, 9891069, 17804415, 18650425]; Ser73 [PhosphoSite, SIGNOR; PMID 8137421]; Thr91 [NCI-PID, PhosphoNetworks, PhosphoSite, REACH, phosphoELM; PMID 14523011, 16076903, 24113186, 7600582, 7652575]; Thr93 [NCI-PID, PhosphoNetworks, PhosphoSite, REACH, phosphoELM; PMID 14523011, 16076903, 24113186, 7600582, 7652575]
- Junb: Thr102 [SIGNOR; PMID 9889198]; Thr104 [SIGNOR; PMID 9889198]
- Jund: Ser100 [SIGNOR; PMID 22327296]; Ser100 [HPRD, PhosphoSite, SIGNOR, phosphoELM; PMID 22327296]
- Krt8: Ser104 [HPRD, PhosphoSite, phosphoELM]; Ser432 [PhosphoNetworks, PhosphoSite]
- Limd1: Ser408 [PhosphoSite]
- Map2: Thr1619 [PhosphoSite]; Thr1622 [PhosphoSite]; Thr1625 [PhosphoSite]
- Mapk6: Ser189 [HPRD, PhosphoSite, phosphoELM]
- Mapk8ip1: Ser14 [SIGNOR; PMID 12756254]; Ser14 [HPRD, KEA, PhosphoNetworks, PhosphoSite, SIGNOR, phosphoELM; PMID 12756254]; Ser28 [SIGNOR; PMID 12756254]; Ser28 [HPRD, KEA, PhosphoNetworks, PhosphoSite, SIGNOR, phosphoELM; PMID 12756254]; Thr103 [SIGNOR; PMID 12756254]; Ser194 [SIGNOR; PMID 12756254]; Thr202 [SIGNOR; PMID 12756254]; Ser418 [SIGNOR; PMID 12756254]
- Mapkapk2: Thr208 [HPRD, PhosphoSite, phosphoELM]; Thr320 [HPRD, KEA, PhosphoSite, phosphoELM; PMID 17570479]
- Mapt: Thr492 [PhosphoSite]; Ser513 [PhosphoSite]; Thr542 [PhosphoSite]; Ser707 [PhosphoSite]
- Marcks: Ser46 [PhosphoSite]
- Mcl1: Thr143 [SIGNOR; PMID 12223490, 18676833]; Thr143 [BEL-Large-Corpus, HPRD, PhosphoSite, SIGNOR, phosphoELM; PMID 12223490, 18676833]
- Mfn2: Ser27 [SIGNOR; PMID 22748923]
- Myc: Ser62 [SIGNOR; PMID 10551811]; Ser62 [KEA, PhosphoSite, SIGNOR; PMID 15210690, 10551811]; Ser71 [SIGNOR; PMID 10551811]; Ser71 [KEA, PhosphoSite, SIGNOR; PMID 11243879, 10551811]
- NP+001127971: Ser863 [PhosphoSite, REACH; PMID 24813396, 27043084]
- Nfatc4: Ser213 [PhosphoSite, REACH, dbPTM; PMID 27893713, 17875713]; Ser217 [PhosphoSite, REACH, dbPTM; PMID 27893713, 17875713]; Ser278 [HPRD, PhosphoSite]; Ser281 [HPRD, PhosphoSite]
- Nlrp3: Ser199 [PhosphoSite, REACH, SIGNOR, Sparser; PMID 32693109, 33568399, 33603747, 28943315]
- Nr3c1: Ser246 [PhosphoSite, SIGNOR; PMID 12351702]; Ser246 [HPRD, KEA, NCI-PID, PhosphoSite, SIGNOR, Sparser, phosphoELM; PMID 12351702, 18669648, 9199329, 18337589, 23871663, 25159466, 9482836]
- Nr4a1: Ser94 [SIGNOR; PMID 17023523]; Ser97 [PhosphoSite, SIGNOR; PMID 17023523]
- Pla2g4a: Ser505 [HPRD, KEA, PhosphoSite, phosphoELM; PMID 17570479]
- Ppara: Ser12 [HPRD, PhosphoNetworks, PhosphoSite, phosphoELM]; Ser21 [HPRD, PhosphoNetworks, PhosphoSite, phosphoELM]
- Pparg: Ser112 [HPRD, KEA, PhosphoNetworks, PhosphoSite, SIGNOR, phosphoELM; PMID 9030579]; Ser112 [SIGNOR; PMID 9030579]
- Ppm1j: Ser92 [SIGNOR; PMID 18553930]
- Pxn: Ser207 [SIGNOR; PMID 12853963]
- Q4KLM0: Ser207 [PhosphoSite, REACH, SIGNOR, Sparser; PMID 27518429]
- Q6LED0: Ser29 [HPRD, phosphoELM]
- Rbm17: Thr71 [PhosphoSite]; Ser222 [PhosphoSite]
- Rcan1: Ser112 [HPRD, PhosphoSite, phosphoELM]
- Rcsd1: Ser53 [SIGNOR, dbPTM; PMID 15850461]; Ser186 [SIGNOR, dbPTM; PMID 15850461, 19369195, 19690332]
- Rps6kb1: Ser434 [KEA, PhosphoSite, RLIMS-P; PMID 17570479, 23816567]
- Rxra: Ser265 [SIGNOR; PMID 16551633]
- Sarm1: Ser548 [PhosphoSite, SIGNOR; PMID 30333228]; Ser548 [PhosphoSite]
- Snta1: Ser187 [HPRD, PhosphoSite, phosphoELM]
- Sp1: Thr279 [PhosphoSite, REACH, SIGNOR, Sparser, dbPTM; PMID 19245816, 21983342, 22266860]; Thr279 [SIGNOR; PMID 19245816]; Thr740 [HPRD, PhosphoSite, REACH, RLIMS-P, SIGNOR, Sparser, phosphoELM; PMID 18199680, 19245816, 21983342, 22266860, 25398907, 28831131]; Thr740 [SIGNOR; PMID 19245816]
- Stat1: Tyr701 [SIGNOR; PMID 24913968]
- Stat3: Ser727 [SIGNOR; PMID 23255093]; Ser727 [HPRD, KEA, PhosphoSite, REACH, SIGNOR, Sparser, phosphoELM; PMID 10446219, 10521505, 11350938, 12576423, 12763138, 14551213, 18491316, 18669648, 18691976, 19413330, 20058876, 20068231, 9343414, 9872331, 11335711, 15465816, 21702955, 23255093]
- Stmn1: Ser25 [PhosphoSite]; Ser25 [HPRD, PhosphoSite, phosphoELM]; Ser38 [PhosphoSite, SIGNOR; PMID 20630875]; Ser38 [HPRD, PhosphoSite, SIGNOR, Sparser, phosphoELM; PMID 20630875, 30087586]
- Stmn2: Ser62 [PhosphoSite]; Ser62 [HPRD, KEA, PhosphoSite, phosphoELM; PMID 17570479]; Ser73 [PhosphoSite]; Ser73 [HPRD, PhosphoSite, REACH, RLIMS-P, Sparser, phosphoELM; PMID 16618812]
- Syt4: Ser135 [PhosphoSite, REACH, SIGNOR, Sparser; PMID 29166604, 18046461]; Ser135 [PhosphoSite]
- Tp53: Ser20 [SIGNOR; PMID 11896587]; Ser20 [HPRD, PhosphoSite, SIGNOR, phosphoELM; PMID 11896587]
- Tp63: Ser51 [PhosphoSite]
- Twist1: Ser68 [PhosphoSite, SIGNOR; PMID 21502402]
- Yap1: Thr104 [PhosphoSite, dbPTM; PMID 21364637]; Ser333 [PhosphoSite, dbPTM; PMID 18669648, 21364637]; Thr364 [PhosphoSite]
- Ywhab: Ser186 [BEL-Large-Corpus, HPRD, KEA, PhosphoNetworks, PhosphoSite, SIGNOR, phosphoELM; PMID 15696159, 7890696]; Ser186 [SIGNOR; PMID 15696159]
- Ywhaz: Ser184 [HPRD, KEA, PhosphoNetworks, PhosphoSite, SIGNOR, dbPTM, phosphoELM; PMID 15696159, 11956222, 15071501, 7890696]; Ser184 [SIGNOR; PMID 15071501]